XMP biosynthesis via de novo pathway in Hyphomonas pacifica

Class: Purine metabolism. Proteins placed by automatic annotation (unreviewed entries).

Sub-pathway: XMP from IMP
Step 1 of 1: IMP dehydrogenase (EC 1.1.1.205). Genes: guaB (HY3_01900, A0A062U6F7)
  IMP + NAD(+) + H2O = XMP + NADH + H(+) [RHEA:11708]
